Organism: [Clostridium] clostridioforme 90A6. Proteins placed by automatic annotation (unreviewed entries).

Member: acyl phosphate:glycerol-3-phosphate acyltransferase (EC 2.3.1.275). Genes: plsY (HMPREF1083_00471, R0BU77)
  an acyl phosphate + sn-glycerol 3-phosphate = a 1-acyl-sn-glycero-3-phosphate + phosphate [RHEA:34075]
Member: phosphate acyltransferase (EC 2.3.1.274). Genes: plsX (HMPREF1083_00091, R0C0B5)
  a fatty acyl-[ACP] + phosphate = an acyl phosphate + holo-[ACP] [RHEA:42292]

Pathway: phospholipid metabolism (lipid metabolism) in [Clostridium] clostridioforme 90A6.
